Lactate oxidation in Archaeoglobus profundus DSM 5631

Class: Metabolic intermediate metabolism. Proteins placed by automatic annotation (unreviewed entries).

Member: methenyltetrahydromethanopterin cyclohydrolase (EC 3.5.4.27). Genes: mch (Arcpr_0990, D2RD57)
  5,10-methenyl-5,6,7,8-tetrahydromethanopterin + H2O = N(5)-formyl-5,6,7,8-tetrahydromethanopterin + H(+) [RHEA:19053]
